# Cytoskeleton organisation > actin and tubulin folding > CCT chaperonin folding complex > subunit zeta (CCT6)

Organism: Trochodendron aralioides
Source: MapMan bin assignment (PLAZA 5.0)

Genes assigned to this bin (2):
- TAR374G0266
- TAR371G1168

Identifier: 20.3.1.6
Parent bin: Cytoskeleton organisation > actin and tubulin folding > CCT chaperonin folding complex
